Phenazine biosynthesis - Sanguibacter sp. HDW7
KEGG pathway sanw00405
Organism: Sanguibacter sp. HDW7 (Prokaryotes > Bacteria > Actinomycetota > Sanguibacter)
Genes are placed on KEGG's reference pathway by orthology. The organism may not use every step.
Class: Metabolism > Biosynthesis of other secondary metabolites

## Reactions
Chorismate => 2-Amino-2-deoxyisochorismate. 2-Amino-2-deoxyisochorismate + L-Glutamate <=> Chorismate + L-Glutamine (R08956, EC 2.6.1.86). Catalysed by 2-amino-4-deoxychorismate synthase: G7063_02290.
Chorismate => Anthranilate. Chorismate + L-Glutamine <=> Anthranilate + Pyruvate + L-Glutamate (R00986, EC 4.1.3.27). Catalysed by anthranilate synthase component I: G7063_07240.
